Tryptophan metabolism in Flavobacterium cucumis DSM 18830
Subsystem of AGORA2 Flavobacterium cucumis DSM 18830, a genome-scale metabolic model of Flavobacterium cucumis DSM 18830, version 2.01. It holds 14 reactions and 13 genes.

- 2 Acetyl-CoA ⇌ Acetoacetyl-CoA + CoA in the cytosol. Acetyl Coenzyme A C-Acetyltransferase (EC 2.3.1.9), encoded by BUE95_RS09020 or (BUE95_RS09020 or BUE95_RS09920).
- chorismate + L-glutamine → anthranilate + L-glutamate + H+ + Pyruvate in the cytosol. anthranilate synthase (EC 4.1.3.27), encoded by BUE95_RS09985 and BUE95_RS09980.
- anthranilate + 5-Phospho-alpha-D-ribose 1-diphosphate → Diphosphate + N-(5-Phospho-D-ribosyl)anthranilate in the cytosol. anthranilate phosphoribosyltransferase (EC 2.4.2.18), encoded by BUE95_RS09975.
- N-(5-Phospho-D-ribosyl)anthranilate ⇌ 1-(2-Carboxyphenylamino)-1-deoxy-D-ribulose 5-phosphate in the cytosol. phosphoribosylanthranilate isomerase (EC 5.3.1.24), encoded by BUE95_RS09965.
- 1-(2-Carboxyphenylamino)-1-deoxy-D-ribulose 5-phosphate + H+ → C-(3-Indolyl)-glycerol 3-phosphate + CO2 + H2O in the cytosol. indole-3-glycerol-phosphate synthase (EC 4.1.1.48), encoded by BUE95_RS09970.
- C-(3-Indolyl)-glycerol 3-phosphate + L-serine → Glyceraldehyde 3-phosphate + H2O + L-tryptophan in the cytosol. tryptophan synthase (indoleglycerol phosphate) (EC 4.2.1.20), encoded by BUE95_RS09960 and BUE95_RS09955.
- C-(3-Indolyl)-glycerol 3-phosphate ⇌ Glyceraldehyde 3-phosphate + Indole in the cytosol. (1S,2R)-1-C-(indol-3-yl)glycerol 3-phosphate (EC 4.2.1.20), encoded by BUE95_RS09955 and BUE95_RS09960.
- Indole + L-serine → H2O + L-tryptophan in the cytosol. tryptophan synthase (indole) (EC 4.2.1.122, 4.2.1.20), encoded by BUE95_RS09955 and BUE95_RS09960.
- O2 + L-tryptophan → N-formyl-L-kynurenine in the cytosol. L-Tryptophan:Oxygen 2, 3-Oxidoreductase (Decyclizing) (EC 1.13.11.11, 1.13.11.52), encoded by BUE95_RS04555.
- chorismate + Ammonium → anthranilate + H2O + H+ + Pyruvate in the cytosol. anthranilate synthase 2 (EC 4.1.3.27), encoded by BUE95_RS09985 and BUE95_RS09980.
- L-kynurenine + H+ + NADPH + O2 → H2O + 3-hydroxy-L-kynurenine + NADP+ in the cytosol. Kynurenine 3-Monooxygenase (EC 1.14.13.9), encoded by BUE95_RS05820.
- H2O + 3-hydroxy-L-kynurenine → 3-hydroxyanthranilate + L-alanine in the cytosol. 3-Hydroxy-L-Kynurenine Hydrolase (EC 3.7.1.3), encoded by BUE95_RS05780.
- 3-hydroxyanthranilate + O2 → cis,cis-2-amino-3-(3-oxoprop-1-enyl)but-2-enedioate + H+ in the cytosol. 3-Hydroxyanthranilate 3, 4-Dioxygenase (EC 1.13.11.6), encoded by BUE95_RS04145.
- cis,cis-2-amino-3-(3-oxoprop-1-enyl)but-2-enedioate → H2O + H+ + quinolinate(2-) in the cytosol. Quinolinate Synthase (Eukaryotic), encoded by BUE95_RS04145.